# Fatty acid elongation - Centruroides sculpturatus (bark scorpion)
KEGG pathway cscu00062
Organism: Centruroides sculpturatus (bark scorpion) (Eukaryotes > Animals > other Arthropods > Chelicerates)
Projected from a reference pathway through KEGG orthologs, so not all of it need apply to this organism.
Class: Metabolism > Lipid metabolism

## Fatty acid elongation in mitochondria (module M00085, complete in this genome)
1) Acyl-CoA + Acetyl-CoA => 3-Oxoacyl-CoA. Acyl-CoA + Acetyl-CoA <=> CoA + 3-Oxoacyl-CoA (R00391, EC 2.3.1.16). Catalysed by acetyl-CoA acyltransferase 2: yip2 (111618050); acetyl-CoA acyltransferase: Mtpbeta (111635280).
2) 3-Oxoacyl-CoA <=> (3S)-3-Hydroxyacyl-CoA. (3S)-3-Hydroxyacyl-CoA + NAD+ <=> 3-Oxoacyl-CoA + NADH + H+ (R01778, EC 1.1.1.211, 1.1.1.35). Catalysed by 3-hydroxyacyl-CoA dehydrogenase: 111633100; enoyl-CoA hydratase / long-chain 3-hydroxyacyl-CoA dehydrogenase: Mtpalpha (111616495).
3) (3S)-3-Hydroxyacyl-CoA <=> trans-2,3-Dehydroacyl-CoA. (3S)-3-Hydroxyacyl-CoA <=> trans-2,3-Dehydroacyl-CoA + H2O (R02685, EC 4.2.1.17). Catalysed by enoyl-CoA hydratase: 111620854; enoyl-CoA hydratase / long-chain 3-hydroxyacyl-CoA dehydrogenase: Mtpalpha.
4) trans-2,3-Dehydroacyl-CoA => Acyl-CoA. Acyl-CoA + NADP+ <=> trans-2,3-Dehydroacyl-CoA + NADPH + H+ (R07162, EC 1.3.1.38). Catalysed by mitochondrial enoyl-[acyl-carrier protein] reductase / trans-2-enoyl-CoA reductase: 111640018.
5) From the substrate of step 1: Butanoyl-CoA + Acetyl-CoA => 3-Oxohexanoyl-CoA. Acetyl-CoA + Butanoyl-CoA <=> CoA + 3-Oxohexanoyl-CoA (R01177, EC 2.3.1.16). Catalysed by acetyl-CoA acyltransferase 2: yip2; acetyl-CoA acyltransferase: Mtpbeta.
6) 3-Oxohexanoyl-CoA <=> (S)-Hydroxyhexanoyl-CoA. (S)-Hydroxyhexanoyl-CoA + NAD+ <=> 3-Oxohexanoyl-CoA + NADH + H+ (R04748, EC 1.1.1.211, 1.1.1.35). Catalysed by 3-hydroxyacyl-CoA dehydrogenase: 111633100; enoyl-CoA hydratase / long-chain 3-hydroxyacyl-CoA dehydrogenase: Mtpalpha.
7) (S)-Hydroxyhexanoyl-CoA <=> trans-Hex-2-enoyl-CoA. (S)-Hydroxyhexanoyl-CoA <=> trans-Hex-2-enoyl-CoA + H2O (R04749, EC 4.2.1.17). Catalysed by enoyl-CoA hydratase: 111620854; enoyl-CoA hydratase / long-chain 3-hydroxyacyl-CoA dehydrogenase: Mtpalpha.
8) trans-Hex-2-enoyl-CoA => Hexanoyl-CoA. trans-Hex-2-enoyl-CoA + NADPH + H+ <=> Hexanoyl-CoA + NADP+ (R06985, EC 1.3.1.38). Catalysed by mitochondrial enoyl-[acyl-carrier protein] reductase / trans-2-enoyl-CoA reductase: 111640018.
9) Hexanoyl-CoA + Acetyl-CoA => 3-Oxooctanoyl-CoA. Hexanoyl-CoA + Acetyl-CoA <=> CoA + 3-Oxooctanoyl-CoA (R04747, EC 2.3.1.16). Catalysed by acetyl-CoA acyltransferase 2: yip2; acetyl-CoA acyltransferase: Mtpbeta.
10) 3-Oxooctanoyl-CoA <=> (S)-3-Hydroxyoctanoyl-CoA. (S)-3-Hydroxyoctanoyl-CoA + NAD+ <=> 3-Oxooctanoyl-CoA + NADH + H+ (R04745, EC 1.1.1.211, 1.1.1.35). Catalysed by 3-hydroxyacyl-CoA dehydrogenase: 111633100; enoyl-CoA hydratase / long-chain 3-hydroxyacyl-CoA dehydrogenase: Mtpalpha.
11) (S)-3-Hydroxyoctanoyl-CoA <=> trans-Oct-2-enoyl-CoA. (S)-3-Hydroxyoctanoyl-CoA <=> trans-Oct-2-enoyl-CoA + H2O (R04746, EC 4.2.1.17). Catalysed by enoyl-CoA hydratase: 111620854; enoyl-CoA hydratase / long-chain 3-hydroxyacyl-CoA dehydrogenase: Mtpalpha.
12) trans-Oct-2-enoyl-CoA => Octanoyl-CoA. Octanoyl-CoA + NADP+ <=> trans-Oct-2-enoyl-CoA + NADPH + H+ (R03776, EC 1.3.1.38). Catalysed by mitochondrial enoyl-[acyl-carrier protein] reductase / trans-2-enoyl-CoA reductase: 111640018.
13) Octanoyl-CoA + Acetyl-CoA => 3-Oxodecanoyl-CoA. Octanoyl-CoA + Acetyl-CoA <=> CoA + 3-Oxodecanoyl-CoA (R03778, EC 2.3.1.16). Catalysed by acetyl-CoA acyltransferase 2: yip2; acetyl-CoA acyltransferase: Mtpbeta.
14) 3-Oxodecanoyl-CoA <=> (S)-Hydroxydecanoyl-CoA. (S)-Hydroxydecanoyl-CoA + NAD+ <=> 3-Oxodecanoyl-CoA + NADH + H+ (R04743, EC 1.1.1.211, 1.1.1.35). Catalysed by 3-hydroxyacyl-CoA dehydrogenase: 111633100; enoyl-CoA hydratase / long-chain 3-hydroxyacyl-CoA dehydrogenase: Mtpalpha.
15) (S)-Hydroxydecanoyl-CoA <=> trans-Dec-2-enoyl-CoA. (S)-Hydroxydecanoyl-CoA <=> trans-Dec-2-enoyl-CoA + H2O (R04744, EC 4.2.1.17). Catalysed by enoyl-CoA hydratase: 111620854; enoyl-CoA hydratase / long-chain 3-hydroxyacyl-CoA dehydrogenase: Mtpalpha.
16) trans-Dec-2-enoyl-CoA => Decanoyl-CoA. Decanoyl-CoA + NADP+ <=> trans-Dec-2-enoyl-CoA + NADPH + H+ (R04753, EC 1.3.1.38). Catalysed by mitochondrial enoyl-[acyl-carrier protein] reductase / trans-2-enoyl-CoA reductase: 111640018.
17) Decanoyl-CoA + Acetyl-CoA => 3-Oxododecanoyl-CoA. Decanoyl-CoA + Acetyl-CoA <=> CoA + 3-Oxododecanoyl-CoA (R04742, EC 2.3.1.16). Catalysed by acetyl-CoA acyltransferase 2: yip2; acetyl-CoA acyltransferase: Mtpbeta.
18) 3-Oxododecanoyl-CoA <=> (S)-3-Hydroxydodecanoyl-CoA. (S)-3-Hydroxydodecanoyl-CoA + NAD+ <=> 3-Oxododecanoyl-CoA + NADH + H+ (R04741, EC 1.1.1.211, 1.1.1.35). Catalysed by 3-hydroxyacyl-CoA dehydrogenase: 111633100; enoyl-CoA hydratase / long-chain 3-hydroxyacyl-CoA dehydrogenase: Mtpalpha.
19) (S)-3-Hydroxydodecanoyl-CoA <=> 2-trans-Dodecenoyl-CoA. (S)-3-Hydroxydodecanoyl-CoA <=> 2-trans-Dodecenoyl-CoA + H2O (R04170, EC 4.2.1.17). Catalysed by enoyl-CoA hydratase: 111620854; enoyl-CoA hydratase / long-chain 3-hydroxyacyl-CoA dehydrogenase: Mtpalpha.
20) 2-trans-Dodecenoyl-CoA => Lauroyl-CoA. Lauroyl-CoA + NADP+ <=> 2-trans-Dodecenoyl-CoA + NADPH + H+ (R03856, EC 1.3.1.38). Catalysed by mitochondrial enoyl-[acyl-carrier protein] reductase / trans-2-enoyl-CoA reductase: 111640018.
21) Lauroyl-CoA + Acetyl-CoA => 3-Oxotetradecanoyl-CoA. Lauroyl-CoA + Acetyl-CoA <=> CoA + 3-Oxotetradecanoyl-CoA (R03858, EC 2.3.1.16). Catalysed by acetyl-CoA acyltransferase 2: yip2; acetyl-CoA acyltransferase: Mtpbeta.
22) 3-Oxotetradecanoyl-CoA <=> (S)-3-Hydroxytetradecanoyl-CoA. (S)-3-Hydroxytetradecanoyl-CoA + NAD+ <=> 3-Oxotetradecanoyl-CoA + NADH (R04739, EC 1.1.1.211, 1.1.1.35). Catalysed by 3-hydroxyacyl-CoA dehydrogenase: 111633100; enoyl-CoA hydratase / long-chain 3-hydroxyacyl-CoA dehydrogenase: Mtpalpha.
23) (S)-3-Hydroxytetradecanoyl-CoA <=> trans-Tetradec-2-enoyl-CoA. (S)-3-Hydroxytetradecanoyl-CoA <=> trans-Tetradec-2-enoyl-CoA + H2O (R04740, EC 4.2.1.17). Catalysed by enoyl-CoA hydratase: 111620854; enoyl-CoA hydratase / long-chain 3-hydroxyacyl-CoA dehydrogenase: Mtpalpha.
24) trans-Tetradec-2-enoyl-CoA => Tetradecanoyl-CoA. Tetradecanoyl-CoA + NADP+ <=> trans-Tetradec-2-enoyl-CoA + NADPH + H+ (R03989, EC 1.3.1.38). Catalysed by mitochondrial enoyl-[acyl-carrier protein] reductase / trans-2-enoyl-CoA reductase: 111640018.
25) Tetradecanoyl-CoA + Acetyl-CoA => 3-Oxopalmitoyl-CoA. Tetradecanoyl-CoA + Acetyl-CoA <=> CoA + 3-Oxopalmitoyl-CoA (R03991, EC 2.3.1.16). Catalysed by acetyl-CoA acyltransferase 2: yip2; acetyl-CoA acyltransferase: Mtpbeta.
26) 3-Oxopalmitoyl-CoA <=> (S)-3-Hydroxyhexadecanoyl-CoA. (S)-3-Hydroxyhexadecanoyl-CoA + NAD+ <=> 3-Oxopalmitoyl-CoA + NADH + H+ (R04737, EC 1.1.1.211, 1.1.1.35). Catalysed by 3-hydroxyacyl-CoA dehydrogenase: 111633100; enoyl-CoA hydratase / long-chain 3-hydroxyacyl-CoA dehydrogenase: Mtpalpha.
27) (S)-3-Hydroxyhexadecanoyl-CoA <=> trans-Hexadec-2-enoyl-CoA. (S)-3-Hydroxyhexadecanoyl-CoA <=> trans-Hexadec-2-enoyl-CoA + H2O (R04738, EC 4.2.1.17). Catalysed by enoyl-CoA hydratase: 111620854; enoyl-CoA hydratase / long-chain 3-hydroxyacyl-CoA dehydrogenase: Mtpalpha.
28) trans-Hexadec-2-enoyl-CoA => Palmitoyl-CoA. Palmitoyl-CoA + NADP+ <=> trans-Hexadec-2-enoyl-CoA + NADPH + H+ (R01278, EC 1.3.1.38). Catalysed by mitochondrial enoyl-[acyl-carrier protein] reductase / trans-2-enoyl-CoA reductase: 111640018.

## Further reactions
  Palmitoyl-CoA => Hexadecanoic acid. Palmitoyl-CoA + H2O <=> CoA + Hexadecanoic acid (R01274, EC 3.1.2.22). Catalysed by palmitoyl-protein thioesterase: 111618206, Ppt1 (111629848).
  Malonyl-CoA + Very-long-chain acyl-CoA => Very-long-chain 3-oxoacyl-CoA. Very-long-chain acyl-CoA + Malonyl-CoA <=> Very-long-chain 3-oxoacyl-CoA + CO2 + CoA (R10825, EC 2.3.1.199). Catalysed by elongation of very long chain fatty acids protein 6: 111612681, 111613045, 111613051, 111613052, 111613053, 111613146, 111613458, 111613961, 111613962, 111613963, 111615533, 111615541, 111615550, 111617236, 111617272, 111621873, 111622944, 111624075, 111624076, 111624077, 111624078, 111624081, 111624105, 111624107, 111625866, 111625867, 111625869, 111625870, 111625871, 111629351, 111630684, 111633785, 111633786, 111633787, 111633788, 111633790, 111633791, 111634279, 111634284, 111634286, 111636240, 111636803, 111637266, 111637375; elongation of very long chain fatty acids protein 3: 111631306; elongation of very long chain fatty acids protein 4: 111631295, 111640797; elongation of very long chain fatty acids protein 7: 111625658.
  Very-long-chain 3-oxoacyl-CoA => Very-long-chain (3R)-3-hydroxyacyl-CoA. Very-long-chain (3R)-3-hydroxyacyl-CoA + NADP+ <=> Very-long-chain 3-oxoacyl-CoA + NADPH + H+ (R10826, EC 1.1.1.330). Catalysed by 17beta-estradiol 17-dehydrogenase / very-long-chain 3-oxoacyl-CoA reductase: 111614689, 111614862, 111638130, 111638132, 111642070.
  Very-long-chain (3R)-3-hydroxyacyl-CoA => Very-long-chain trans-2,3-dehydroacyl-CoA. Very-long-chain (3R)-3-hydroxyacyl-CoA <=> Very-long-chain trans-2,3-dehydroacyl-CoA + H2O (R10827, EC 4.2.1.134). Catalysed by very-long-chain (3R)-3-hydroxyacyl-CoA dehydratase: Hacd2 (111624268), Hacd1 (111625510).
  Very-long-chain trans-2,3-dehydroacyl-CoA => Long-chain acyl-CoA. Very-long-chain acyl-CoA + NADP+ <=> Very-long-chain trans-2,3-dehydroacyl-CoA + NADPH + H+ (R10828, EC 1.3.1.93). Catalysed by very-long-chain enoyl-CoA reductase: 111624912, 111629930.

## Modules complete in this genome
  Fatty acid elongation in endoplasmic reticulum (M00415)
  Fatty acid elongation in mitochondria (M00085)
